L-valine degradation in Apis cerana cerana

Class: Amino-acid degradation. Proteins placed by automatic annotation (unreviewed entries).

Member: 3-hydroxyisobutyrate dehydrogenase (EC 1.1.1.31). Genes: APICC_06086 (A0A2A3EI45)
  3-hydroxy-2-methylpropanoate + NAD(+) = 2-methyl-3-oxopropanoate + NADH + H(+) [RHEA:17681]
Member: 3-hydroxyisobutyryl-CoA hydrolase (EC 3.1.2.4). Genes: APICC_04688 (A0A2A3E5G5)
  3-hydroxy-2-methylpropanoyl-CoA + H2O = 3-hydroxy-2-methylpropanoate + CoA + H(+) [RHEA:20888]
